Pentose and glucuronate interconversion in Saccharopolyspora terrae

Class: Carbohydrate metabolism. Proteins placed by automatic annotation (unreviewed entries).

Member: glucuronate isomerase (EC 5.3.1.12). Genes: uxaC (E1181_02090, A0A4R4W2F6)
  D-glucuronate = D-fructuronate [RHEA:13049]
